Fatty acid degradation - Couchioplanes caeruleus
KEGG pathway ccaz00071
Organism: Couchioplanes caeruleus (Prokaryotes > Bacteria > Actinomycetota > Couchioplanes)
Projected from a reference pathway through KEGG orthologs, so not all of it need apply to this organism.
Class: Metabolism > Lipid metabolism

## Reactions
* trans-Hexadec-2-enoyl-CoA <=> (S)-3-Hydroxyhexadecanoyl-CoA. (S)-3-Hydroxyhexadecanoyl-CoA <=> trans-Hexadec-2-enoyl-CoA + H2O (R04738, EC 4.2.1.17). Catalysed by enoyl-CoA hydratase: COUCH_07440.
* 3-Oxopalmitoyl-CoA <=> Tetradecanoyl-CoA + Acetyl-CoA. Tetradecanoyl-CoA + Acetyl-CoA <=> CoA + 3-Oxopalmitoyl-CoA (R03991, EC 2.3.1.16). Catalysed by acetyl-CoA acyltransferase: COUCH_01605, COUCH_09105.
* trans-Tetradec-2-enoyl-CoA <=> (S)-3-Hydroxytetradecanoyl-CoA. (S)-3-Hydroxytetradecanoyl-CoA <=> trans-Tetradec-2-enoyl-CoA + H2O (R04740, EC 4.2.1.17). Catalysed by enoyl-CoA hydratase: COUCH_07440.
* 3-Oxotetradecanoyl-CoA <=> Lauroyl-CoA + Acetyl-CoA. Lauroyl-CoA + Acetyl-CoA <=> CoA + 3-Oxotetradecanoyl-CoA (R03858, EC 2.3.1.16). Catalysed by acetyl-CoA acyltransferase: COUCH_01605, COUCH_09105.
* 2-trans-Dodecenoyl-CoA <=> (S)-3-Hydroxydodecanoyl-CoA. (S)-3-Hydroxydodecanoyl-CoA <=> 2-trans-Dodecenoyl-CoA + H2O (R04170, EC 4.2.1.17). Catalysed by enoyl-CoA hydratase: COUCH_07440.
* 3-Oxododecanoyl-CoA <=> Decanoyl-CoA + Acetyl-CoA. Decanoyl-CoA + Acetyl-CoA <=> CoA + 3-Oxododecanoyl-CoA (R04742, EC 2.3.1.16). Catalysed by acetyl-CoA acyltransferase: COUCH_01605, COUCH_09105.
* trans-Dec-2-enoyl-CoA <=> (S)-Hydroxydecanoyl-CoA. (S)-Hydroxydecanoyl-CoA <=> trans-Dec-2-enoyl-CoA + H2O (R04744, EC 4.2.1.17). Catalysed by enoyl-CoA hydratase: COUCH_07440.
* 3-Oxodecanoyl-CoA <=> Octanoyl-CoA + Acetyl-CoA. Octanoyl-CoA + Acetyl-CoA <=> CoA + 3-Oxodecanoyl-CoA (R03778, EC 2.3.1.16). Catalysed by acetyl-CoA acyltransferase: COUCH_01605, COUCH_09105.
* trans-Oct-2-enoyl-CoA <=> (S)-3-Hydroxyoctanoyl-CoA. (S)-3-Hydroxyoctanoyl-CoA <=> trans-Oct-2-enoyl-CoA + H2O (R04746, EC 4.2.1.17). Catalysed by enoyl-CoA hydratase: COUCH_07440.
* 3-Oxooctanoyl-CoA <=> Hexanoyl-CoA + Acetyl-CoA. Hexanoyl-CoA + Acetyl-CoA <=> CoA + 3-Oxooctanoyl-CoA (R04747, EC 2.3.1.16). Catalysed by acetyl-CoA acyltransferase: COUCH_01605, COUCH_09105.
* trans-Hex-2-enoyl-CoA <=> (S)-Hydroxyhexanoyl-CoA. (S)-Hydroxyhexanoyl-CoA <=> trans-Hex-2-enoyl-CoA + H2O (R04749, EC 4.2.1.17). Catalysed by enoyl-CoA hydratase: COUCH_07440.
* 3-Oxohexanoyl-CoA <=> Butanoyl-CoA + Acetyl-CoA. Acetyl-CoA + Butanoyl-CoA <=> CoA + 3-Oxohexanoyl-CoA (R01177, EC 2.3.1.16, 2.3.1.9). Catalysed by acetyl-CoA C-acetyltransferase: COUCH_07310, COUCH_34300; acetyl-CoA acyltransferase: COUCH_01605, COUCH_09105.
* Crotonoyl-CoA <=> (S)-3-Hydroxybutanoyl-CoA. (S)-3-Hydroxybutanoyl-CoA <=> Crotonoyl-CoA + H2O (R03026, EC 4.2.1.17). Catalysed by enoyl-CoA hydratase: COUCH_07440.
* Acetoacetyl-CoA <=> Acetyl-CoA. 2 Acetyl-CoA <=> CoA + Acetoacetyl-CoA (R00238, EC 2.3.1.16, 2.3.1.9). Catalysed by acetyl-CoA C-acetyltransferase: COUCH_07310, COUCH_34300; acetyl-CoA acyltransferase: COUCH_01605, COUCH_09105.
* Hexadecanoic acid <=> Palmitoyl-CoA. ATP + Hexadecanoic acid + CoA <=> AMP + Palmitoyl-CoA + Diphosphate (R01280, EC 6.2.1.3). Catalysed by long-chain-fatty-acid---CoA ligase: COUCH_03775, COUCH_04965, COUCH_15940, COUCH_18525, COUCH_29515, COUCH_33480.
* Primary alcohol <=> Aldehyde. Primary alcohol + NAD+ <=> Aldehyde + NADH + H+ (R00623, EC 1.1.1.1). Catalysed by S-(hydroxymethyl)glutathione dehydrogenase / alcohol dehydrogenase: COUCH_04985; acetaldehyde dehydrogenase / alcohol dehydrogenase: adhE (COUCH_34625); alcohol dehydrogenase, propanol-preferring: COUCH_22680.
* Aldehyde <=> Fatty acid. Aldehyde + NAD+ + H2O <=> Fatty acid + NADH + H+ (R00631, EC 1.2.1.3). Catalysed by aldehyde dehydrogenase (NAD+): COUCH_04470, COUCH_04980.

## Modules complete in this genome
* beta-Oxidation, acyl-CoA synthesis (M00086)
